# Aminoacyl-tRNA biosynthesis - Pacificitalea manganoxidans
KEGG pathway cmag00970
Organism: Pacificitalea manganoxidans (Prokaryotes > Bacteria > Alphaproteobacteria > Pacificitalea)
Derived from the reference map by orthology, which does not show that the pathway is active here.
Class: Genetic Information Processing > Translation

Reactions:
L-Tyrosine => L-Tyrosyl-tRNA(Tyr). ATP + L-Tyrosine + tRNA(Tyr) <=> AMP + Diphosphate + L-Tyrosyl-tRNA(Tyr) (R02918, EC 6.1.1.1). Catalysed by tyrosyl-tRNA synthetase: CBW24_08990.
L-Alanine => L-Alanyl-tRNA. ATP + L-Alanine + tRNA(Ala) <=> AMP + Diphosphate + L-Alanyl-tRNA (R03038, EC 6.1.1.7). Catalysed by alanyl-tRNA synthetase: CBW24_08965.
L-Arginine => L-Arginyl-tRNA(Arg). ATP + L-Arginine + tRNA(Arg) <=> AMP + Diphosphate + L-Arginyl-tRNA(Arg) (R03646, EC 6.1.1.19). Catalysed by arginyl-tRNA synthetase: CBW24_06320.
L-Asparaginyl-tRNA(Asn) => L-Aspartyl-tRNA(Asn). L-Asparaginyl-tRNA(Asn) + L-Glutamate + Orthophosphate + ADP <=> L-Aspartyl-tRNA(Asn) + L-Glutamine + ATP + H2O (R04212, EC 6.3.5.6). Catalysed by aspartyl-tRNA(Asn)/glutamyl-tRNA(Gln) amidotransferase subunit A: CBW24_04710, CBW24_01625, CBW24_02800, gatA (CBW24_11770); aspartyl-tRNA(Asn)/glutamyl-tRNA(Gln) amidotransferase subunit B: gatB (CBW24_06785); aspartyl-tRNA(Asn)/glutamyl-tRNA(Gln) amidotransferase subunit C: CBW24_11765.
L-Cysteine => L-Cysteinyl-tRNA(Cys). ATP + L-Cysteine + tRNA(Cys) <=> AMP + Diphosphate + L-Cysteinyl-tRNA(Cys) (R03650, EC 6.1.1.16). Catalysed by cysteinyl-tRNA synthetase: CBW24_06655.
Glutaminyl-tRNA => L-Glutamyl-tRNA(Gln). Glutaminyl-tRNA + L-Glutamate + Orthophosphate + ADP <=> L-Glutamyl-tRNA(Gln) + L-Glutamine + ATP + H2O (R03905, EC 6.3.5.7). Catalysed by aspartyl-tRNA(Asn)/glutamyl-tRNA(Gln) amidotransferase subunit A: CBW24_04710, CBW24_01625, CBW24_02800, gatA; aspartyl-tRNA(Asn)/glutamyl-tRNA(Gln) amidotransferase subunit B: gatB; aspartyl-tRNA(Asn)/glutamyl-tRNA(Gln) amidotransferase subunit C: CBW24_11765.
Glycine => Glycyl-tRNA(Gly). ATP + Glycine + tRNA(Gly) <=> AMP + Diphosphate + Glycyl-tRNA(Gly) (R03654, EC 6.1.1.14). Catalysed by glycyl-tRNA synthetase alpha chain: CBW24_09045; glycyl-tRNA synthetase beta chain: CBW24_10735.
L-Histidine => L-Histidyl-tRNA(His). ATP + L-Histidine + tRNA(His) <=> AMP + Diphosphate + L-Histidyl-tRNA(His) (R03655, EC 6.1.1.21). Catalysed by histidyl-tRNA synthetase: CBW24_00285.
L-Isoleucine => L-Isoleucyl-tRNA(Ile). ATP + L-Isoleucine + tRNA(Ile) <=> AMP + Diphosphate + L-Isoleucyl-tRNA(Ile) (R03656, EC 6.1.1.5). Catalysed by isoleucyl-tRNA synthetase: CBW24_14600.
L-Leucine => L-Leucyl-tRNA. ATP + L-Leucine + tRNA(Leu) <=> AMP + Diphosphate + L-Leucyl-tRNA (R03657, EC 6.1.1.4). Catalysed by leucyl-tRNA synthetase: CBW24_14930.
L-Lysine => L-Lysyl-tRNA. ATP + L-Lysine + tRNA(Lys) <=> AMP + Diphosphate + L-Lysyl-tRNA (R03658, EC 6.1.1.6). Catalysed by lysyl-tRNA synthetase, class I: CBW24_03850.
L-Methionine => L-Methionyl-tRNA. ATP + L-Methionine + tRNA(Met) <=> AMP + Diphosphate + L-Methionyl-tRNA (R03659, EC 6.1.1.10). Catalysed by methionyl-tRNA synthetase: CBW24_05215.
L-Methionyl-tRNA + 10-Formyltetrahydrofolate <=> Tetrahydrofolate + N-Formylmethionyl-tRNA (R03940, EC 2.1.2.9). Catalysed by methionyl-tRNA formyltransferase: CBW24_15160.
L-Phenylalanine => L-Phenylalanyl-tRNA(Phe). ATP + L-Phenylalanine + tRNA(Phe) <=> AMP + Diphosphate + L-Phenylalanyl-tRNA(Phe) (R03660, EC 6.1.1.20). Catalysed by phenylalanyl-tRNA synthetase alpha chain: CBW24_13225; phenylalanyl-tRNA synthetase beta chain: CBW24_13220.
L-Proline => L-Prolyl-tRNA(Pro). ATP + L-Proline + tRNA(Pro) <=> AMP + Diphosphate + L-Prolyl-tRNA(Pro) (R03661, EC 6.1.1.15). Catalysed by prolyl-tRNA synthetase: CBW24_11630.
L-Serine => L-Seryl-tRNA(Ser). ATP + L-Serine + tRNA(Ser) <=> AMP + Diphosphate + L-Seryl-tRNA(Ser) (R03662, EC 6.1.1.11). Catalysed by seryl-tRNA synthetase: CBW24_03170.
L-Threonine => L-Threonyl-tRNA(Thr). ATP + L-Threonine + tRNA(Thr) <=> AMP + Diphosphate + L-Threonyl-tRNA(Thr) (R03663, EC 6.1.1.3). Catalysed by threonyl-tRNA synthetase: CBW24_05030.
L-Tryptophan => L-Tryptophanyl-tRNA(Trp). ATP + L-Tryptophan + tRNA(Trp) <=> AMP + Diphosphate + L-Tryptophanyl-tRNA(Trp) (R03664, EC 6.1.1.2). Catalysed by tryptophanyl-tRNA synthetase: CBW24_12530.
L-Valine => L-Valyl-tRNA(Val). ATP + L-Valine + tRNA(Val) <=> AMP + Diphosphate + L-Valyl-tRNA(Val) (R03665, EC 6.1.1.9). Catalysed by valyl-tRNA synthetase: CBW24_05220.
L-Aspartate => L-Aspartyl-tRNA(Asp). tRNA(Asp) + L-Aspartate + ATP <=> L-Aspartyl-tRNA(Asp) + Diphosphate + AMP (R05577, EC 6.1.1.12). Catalysed by aspartyl-tRNA synthetase: CBW24_11435.
L-Glutamate => L-Glutamyl-tRNA(Glu). tRNA(Glu) + L-Glutamate + ATP <=> L-Glutamyl-tRNA(Glu) + Diphosphate + AMP (R05578, EC 6.1.1.17). Catalysed by glutamyl-tRNA synthetase: CBW24_07360, CBW24_04180.
L-Serine => L-Seryl-tRNA(Sec). ATP + L-Serine + tRNA(Sec) <=> AMP + Diphosphate + L-Seryl-tRNA(Sec) (R08218, EC 6.1.1.11). Catalysed by seryl-tRNA synthetase: CBW24_03170.

Other genes on the map:
CBW24_13160: tRNA-Ala [K14218]
CBW24_00100: tRNA-Ala [K14218]
CBW24_01580: tRNA-Ala [K14218]
CBW24_06900: tRNA-Ala [K14218]
CBW24_14160: tRNA-Arg [K14219]
CBW24_11945: tRNA-Arg [K14219]
CBW24_13390: tRNA-Arg [K14219]
CBW24_12615: tRNA-Arg [K14219]
CBW24_08735: tRNA-Asn [K14220]
CBW24_10265: tRNA-Asp [K14221]
CBW24_10270: tRNA-Asp [K14221]
CBW24_18110: tRNA-Cys [K14222]
CBW24_13385: tRNA-Gln [K14223]
CBW24_04790: tRNA-Glu [K14224]
CBW24_05565: tRNA-Gly [K14225]
CBW24_04930: tRNA-Gly [K14225]
CBW24_04935: tRNA-Gly [K14225]
CBW24_11275: tRNA-Gly [K14225]
CBW24_11955: tRNA-His [K14226]
CBW24_00095: tRNA-Ile [K14227]
CBW24_01585: tRNA-Ile [K14227]
CBW24_10770: tRNA-Leu [K14228]
CBW24_03190: tRNA-Leu [K14228]
CBW24_14710: tRNA-Leu [K14228]
CBW24_09735: tRNA-Leu [K14228]
CBW24_05485: tRNA-Leu [K14228]
CBW24_01055: tRNA-Lys [K14229]
CBW24_00080: tRNA-Met [K14230]
CBW24_01600: tRNA-Met [K14230]
CBW24_08070: tRNA-Met [K14230]
CBW24_12845: tRNA-Met [K14230]
CBW24_05645: tRNA-Phe [K14231]
CBW24_06350: tRNA-Pro [K14232]
CBW24_04535: tRNA-Pro [K14232]
CBW24_01965: tRNA-Pro [K14232]
CBW24_10910: tRNA-Ser [K14233]
CBW24_07165: tRNA-Ser [K14233]
CBW24_09530: tRNA-Ser [K14233]
CBW24_03270: tRNA-Ser [K14233]
CBW24_01735: tRNA-Thr [K14234]
CBW24_05575: tRNA-Thr [K14234]
CBW24_08290: tRNA-Thr [K14234]
CBW24_13735: tRNA-Trp [K14235]
CBW24_03710: tRNA-Tyr [K14236]
CBW24_11355: tRNA-Val [K14237]
CBW24_00360: tRNA-Val [K14237]
CBW24_11950: tRNA-Val [K14237]
